Cofactor and Prosthetic Group Biosynthesis in Halorhabdus utahensis DSM 12940
Subsystem of KBase model GCF_000023945.1, a genome-scale metabolic model of Halorhabdus utahensis DSM 12940. It holds 4 reactions and 4 genes.
The model file names no subsystems; reactions are grouped by the subsystem or pathway that their identifiers have in BiGG, VMH, KEGG or MetaCyc, so a group may be only a fragment of its pathway.

1. protoporphyrinogen oxidase (anaerobic) (rxn09180_c0), EC 1.3.3.4
   3 Fumarate + ProtoporphyrinogenIX <-> 3 Succinate + Protoporphyrin  (cytosol)
   Genes: HUTA_RS05070

2. thiazole phosphate synthesis (rxn09310_c0)
   ATP + L-Tyrosine + L-Cysteine + 1-deoxy-D-xylulose5-phosphate -> H2O + CO2 + PPi + AMP + L-Alanine + 2 H+ + 4-Methyl-5--2-phosphoethyl-thiazole + 4-Hydroxy-benzylalcohol  (cytosol)
   Genes: HUTA_RS05990 and HUTA_RS03870 and HUTA_RS02525

3. 4-amino-2-methyl-5-phosphomethylpyrimidine synthetase (rxn08131_c0)
   H2O + NAD + AIR -> NADH + 2 Formate + 4 H+ + 4-Amino-5-phosphomethyl-2-methylpyrimidine  (cytosol)

4. S-adenosylmethione:2-demethylmenaquinone methyltransferase (rxn10094_c0)
   S-Adenosyl-L-methionine + 2-Demethylmenaquinone 8 -> S-Adenosyl-homocysteine + H+ + Menaquinone 8  (cytosol)